A KEGG organism pathway
Organism: Boseongicola sp. MH-Pat-all_autometa_1-3 (Prokaryotes > Bacteria > Alphaproteobacteria > Boseongicola)
Derived from the reference map by orthology, which does not show that the pathway is active here.
Only part of this genome's gene assignments is listed here.

[Reactions]
  Galactan => D-Galactose. Galactan + H2O <=> D-Galactose + Galactan (R01105, EC 3.2.1.23). Catalysed by beta-galactosidase: GKR98_10435.
  alpha-D-Galactosyl-(1->3)-1D-myo-inositol <=> D-Galactose + myo-Inositol. alpha-D-Galactosyl-(1->3)-1D-myo-inositol + H2O <=> myo-Inositol + D-Galactose (R01194, EC 3.2.1.22). Catalysed by alpha-galactosidase: melA (GKR98_02360).
  Raffinose => Sucrose. Raffinose + H2O <=> D-Galactose + Sucrose (R01103, EC 3.2.1.22). Catalysed by alpha-galactosidase: melA.
  Melibiose => D-Galactose + D-Glucose. Melibiose + H2O <=> D-Galactose + D-Glucose (R01101, EC 3.2.1.22). Catalysed by alpha-galactosidase: melA.
  Stachyose => D-Galactose + Raffinose. Stachyose + H2O <=> Raffinose + D-Galactose (R03634, EC 3.2.1.22). Catalysed by alpha-galactosidase: melA.
  D-Gal alpha 1->6D-Gal alpha 1->6D-Glucose => Melibiose + D-Galactose. D-Gal alpha 1->6D-Gal alpha 1->6D-Glucose + H2O <=> D-Galactose + Melibiose (R05549, EC 3.2.1.22). Catalysed by alpha-galactosidase: melA.
  D-Glucose 1-phosphate <=> UDP-glucose. UTP + D-Glucose 1-phosphate <=> Diphosphate + UDP-glucose (R00289, EC 2.7.7.9). Catalysed by UTP--glucose-1-phosphate uridylyltransferase: galU (GKR98_15250).
  D-Glucose 1-phosphate <=> alpha-D-Glucose 6-phosphate (R00959, EC 5.4.2.2). Catalysed by phosphoglucomutase: GKR98_09570.
  3-beta-D-Galactosyl-sn-glycerol <=> Glycerol + D-Galactose. 3-beta-D-Galactosyl-sn-glycerol + H2O <=> D-Galactose + Glycerol (R01104, EC 3.2.1.22). Catalysed by alpha-galactosidase: melA.
  Epimelibiose <=> D-Mannose + D-Galactose. Epimelibiose + H2O <=> D-Mannose + D-Galactose (R01329, EC 3.2.1.22). Catalysed by alpha-galactosidase: melA.
  Melibiitol <=> D-Sorbitol + D-Galactose. Melibiitol + H2O <=> D-Sorbitol + D-Galactose (R02926, EC 3.2.1.22). Catalysed by alpha-galactosidase: melA.

Name of this pathway: Galactose metabolism - Boseongicola sp. MH-Pat-all_autometa_1-3
KEGG pathway bosg00052
Class: Metabolism > Carbohydrate metabolism
